Amino Acid Metabolism in Gillisia limnaea DSM 15749
Subsystem of EMBL GEMs Gillisia limnaea DSM 15749, a genome-scale metabolic model of Gillisia limnaea DSM 15749. It holds 5 reactions and 3 genes.
The model file names no subsystems; reactions are grouped by the subsystem or pathway that their identifiers have in BiGG, VMH, KEGG or MetaCyc, so a group may be only a fragment of its pathway.

1. L-alanine dehydrogenase, EC 1.4.1.1
   L-Alanine + H2O + NAD+ -> H+ + NADH + Ammonium + Pyruvate  (cytosol)
   Genes: WP_006987178.1

2. Phenylacetate-CoA ligase (indoleacetate)
   ATP + CoA + Indole 3 acetate -> AMP + Diphosphate + S-2-(indol-3-yl)acetyl-CoA  (cytosol)

3. PUTA3, EC 1.2.1.88
   L-Glutamate 5-semialdehyde + H2O + NAD+ -> L-Glutamate + 2 H+ + NADH  (cytosol)
   Genes: WP_040506345.1

4. Ornithine transacetylase, EC 2.3.1.35
   N2-Acetyl-L-ornithine + L-Glutamate <-> N-Acetyl-L-glutamate + Ornithine  (cytosol)
   Genes: WP_006990074.1

5. Phosphoserine:homoserine phosphotransferase
   L-Homoserine + O-Phospho-L-serine -> O-Phospho-L-homoserine + L-Serine  (cytosol)

Genes: WP_006987178.1, WP_006990074.1, WP_040506345.1